A KEGG organism pathway
Organism: Planococcus halotolerans (Prokaryotes > Bacteria > Bacilli > Planococcus)
Genes are placed on KEGG's reference pathway by orthology. The organism may not use every step.
Only part of this genome's gene assignments is listed here.

Genes:
  pnp (DNR44_010635): polyribonucleotide nucleotidyltransferase [K00962; EC 2.7.7.8]
  dnaB (DNR44_003775): replicative DNA helicase [K02314; EC 5.6.2.3]
  DNR44_013055: DNA primase [K02316; EC 2.7.7.101]
  polA (DNR44_014055): DNA polymerase I [K02335; EC 2.7.7.7]
  dnaE (DNR44_014130): DNA polymerase III subunit alpha [K02337; EC 2.7.7.7]
  dnaN (DNR44_003655): DNA polymerase III subunit beta [K02338; EC 2.7.7.7]
  holA (DNR44_013180): DNA polymerase III subunit delta [K02340; EC 2.7.7.7]
  holB (DNR44_003505): DNA polymerase III subunit delta' [K02341; EC 2.7.7.7]
  DNR44_012340: 3'-5' exonuclease [K02342; EC 2.7.7.7]
  dnaX (DNR44_003555): DNA polymerase III subunit gamma/tau [K02343; EC 2.7.7.7]
  ssb (DNR44_003750): single-stranded DNA-binding protein [K03111]
  ssb (DNR44_007760): single-stranded DNA-binding protein [K03111]
  topB (DNR44_006620): DNA topoisomerase III [K03169; EC 5.6.2.1]
  topB (DNR44_007305): DNA topoisomerase III [K03169; EC 5.6.2.1]
  DNR44_001615: SMC family ATPase [K03546]
  sbcD (DNR44_001620): DNA repair protein SbcD/Mre11 [K03547]
  ruvA (DNR44_013420): holliday junction DNA helicase RuvA [K03550]
  ruvB (DNR44_013415): Holliday junction branch migration DNA helicase RuvB [K03551; EC 5.6.2.4]
  recA (DNR44_010720): recombination protein RecA [K03553]
  recX (DNR44_015785): regulatory protein [K03565]
  DNR44_013305: ATP-dependent RecD-like DNA helicase [K03581; EC 3.1.11.5]
  recO (DNR44_013075): DNA repair protein RecO (recombination protein O) [K03584]
  recF (DNR44_003645): DNA replication and repair protein RecF [K03629]
  recN (DNR44_012760): DNA repair protein RecN (Recombination protein N) [K03631]
  recQ (DNR44_006340): DNA helicase RecQ [K03654; EC 5.6.2.4]
  DNR44_011005: RecQ family ATP-dependent DNA helicase [K03654; EC 5.6.2.4]
  recG (DNR44_010395): ATP-dependent DNA helicase RecG [K03655; EC 5.6.2.4]
  DNR44_006990: UvrD-helicase domain-containing protein [K03657; EC 5.6.2.4]
  pcrA (DNR44_015985): DNA helicase PcrA [K03657; EC 5.6.2.4]
  recU (DNR44_011270): recombination protein U [K03700]
  DNR44_010580: PolC-type DNA polymerase III [K03763; EC 2.7.7.7]
  priA (DNR44_010325): primosomal protein N' [K04066; EC 5.6.2.4]
  recR (DNR44_003545): recombination protein RecR [K06187]
  recJ (DNR44_013380): single-stranded-DNA-specific exonuclease [K07462; EC 3.1.-.-]
  dnaI (DNR44_014020): primosomal protein DnaI [K11144]
  addA (DNR44_009015): helicase-exonuclease AddAB subunit AddA [K16898; EC 5.6.2.4, 3.1.-.-]
  addB (DNR44_009010): helicase-exonuclease AddAB subunit AddB [K16899; EC 5.6.2.4, 3.1.-.-]

The pathway described above: Homologous recombination - Planococcus halotolerans
KEGG pathway play03440
Class: Genetic Information Processing > Replication and repair
